A KEGG organism pathway
Organism: Diaphorobacter ruginosibacter (Prokaryotes > Bacteria > Betaproteobacteria > Diaphorobacter)
The steps and any description are KEGG's general ones. This genome's genes are matched to them by orthology.
Only part of this genome's gene assignments is listed here.

## Reaction sequence 1
Step 1: Glycine + Lipoylprotein <=> [Protein]-S8-aminomethyldihydrolipoyllysine + CO2 (R03425, EC 1.4.4.2). Catalysed by glycine cleavage system P protein (glycine dehydrogenase): gcvP (H9K76_10710).
Step 2: [Protein]-S8-aminomethyldihydrolipoyllysine + Tetrahydrofolate <=> Dihydrolipoylprotein + 5,10-Methylenetetrahydrofolate + Ammonia (R04125, EC 2.1.2.10). Catalysed by glycine cleavage system T protein (aminomethyltransferase): gcvT (H9K76_10720).
Step 3: Dihydrolipoylprotein => Lipoylprotein. Dihydrolipoylprotein + NAD+ <=> Lipoylprotein + NADH + H+ (R03815, EC 1.8.1.4). Catalysed by dihydrolipoyl dehydrogenase: lpdA (H9K76_09575), lpdA (H9K76_10420), H9K76_11720.
Step 4: From the substrate of step 2: Glycine + Tetrahydrofolate => Ammonia + 5,10-Methylenetetrahydrofolate. Glycine + Tetrahydrofolate + NAD+ <=> 5,10-Methylenetetrahydrofolate + Ammonia + CO2 + NADH + H+ (R01221, EC 1.4.1.27). Catalysed by glycine cleavage system P protein (glycine dehydrogenase): gcvP; dihydrolipoyl dehydrogenase: lpdA, H9K76_11720; glycine cleavage system T protein (aminomethyltransferase): gcvT; glycine cleavage system H protein: gcvH (H9K76_10715).

## Reaction sequence 2 (genes listed for only part of it)
Step 1: L-Aspartate => 4-Phospho-L-aspartate. Reaction R00480.
Step 2: 4-Phospho-L-aspartate => L-Aspartate 4-semialdehyde. L-Aspartate 4-semialdehyde + Orthophosphate + NADP+ <=> 4-Phospho-L-aspartate + NADPH + H+ (R02291, EC 1.2.1.11). Catalysed by aspartate-semialdehyde dehydrogenase: asd (H9K76_17290).
Step 3: L-Aspartate 4-semialdehyde <=> L-Homoserine. L-Homoserine + NAD+ <=> L-Aspartate 4-semialdehyde + NADH + H+ (R01773, EC 1.1.1.3). Catalysed by homoserine dehydrogenase: H9K76_20500. Alternatively: L-Homoserine + NADP+ <=> L-Aspartate 4-semialdehyde + NADPH + H+ (R01775, EC 1.1.1.3). Catalysed by homoserine dehydrogenase: H9K76_20500.
Step 4: L-Homoserine => O-Phospho-L-homoserine. Reaction R01771.
Step 5: O-Phospho-L-homoserine => L-Threonine. O-Phospho-L-homoserine + H2O <=> L-Threonine + Orthophosphate (R01466, EC 4.2.3.1). Catalysed by threonine synthase: H9K76_17170.

## Reaction sequence 3 (genes listed for only part of it)
Step 1: 3-Phospho-D-glycerate <=> 3-Phosphonooxypyruvate. Reaction R01513.
Step 2: 3-Phosphonooxypyruvate <=> O-Phospho-L-serine. O-Phospho-L-serine + 2-Oxoglutarate <=> 3-Phosphonooxypyruvate + L-Glutamate (R04173, EC 2.6.1.52). Catalysed by phosphoserine aminotransferase: serC (H9K76_12985).
Step 3: O-Phospho-L-serine => L-Serine. O-Phospho-L-serine + H2O <=> L-Serine + Orthophosphate (R00582, EC 3.1.3.3). Catalysed by phosphoserine phosphatase: serB (H9K76_15800), serB (H9K76_16415).

## Further reactions
* L-Serine => Phosphatidylserine. CDP-diacylglycerol + L-Serine <=> CMP + Phosphatidylserine (R01800, EC 2.7.8.8). Catalysed by CDP-diacylglycerol---serine O-phosphatidyltransferase: pssA (H9K76_20100).
* L-Serine => L-Tryptophan. L-Serine + Indoleglycerol phosphate <=> L-Tryptophan + D-Glyceraldehyde 3-phosphate + H2O (R02722, EC 4.2.1.20). Catalysed by tryptophan synthase beta chain: trpB (H9K76_00030), trpB (H9K76_17310).
* D-Glycerate <=> Hydroxypyruvate. D-Glycerate + NAD+ <=> Hydroxypyruvate + NADH + H+ (R01388, EC 1.1.1.81). Catalysed by glyoxylate/hydroxypyruvate/2-ketogluconate reductase: H9K76_13105; glyoxylate/hydroxypyruvate reductase: H9K76_19935.
* D-Glycerate <=> Hydroxypyruvate. D-Glycerate + NADP+ <=> Hydroxypyruvate + NADPH + H+ (R01392, EC 1.1.1.79, 1.1.1.81). Catalysed by glyoxylate/hydroxypyruvate/2-ketogluconate reductase: H9K76_13105; glyoxylate/hydroxypyruvate reductase: H9K76_19935.
* D-Glycerate => 2-Phospho-D-glycerate. D-Glycerate + ATP <=> 2-Phospho-D-glycerate + ADP (R08572, EC 2.7.1.165). Catalysed by glycerate 2-kinase: H9K76_10225.
* 2-Phospho-D-glycerate <=> 3-Phospho-D-glycerate (R01518, EC 5.4.2.11). Catalysed by 2,3-bisphosphoglycerate-dependent phosphoglycerate mutase: gpmA (H9K76_18705).

The pathway described above: Glycine, serine and threonine metabolism - Diaphorobacter ruginosibacter
KEGG pathway drg00260
Class: Metabolism > Amino acid metabolism

Serine is derived from 3-phospho-D-glycerate, an intermediate of glycolysis, and glycine is derived from serine. Threonine is an essential amino acid, which animals cannot synthesize. In bacteria and plants, threonine is derived from aspartate.

## Modules complete in this genome
* Glycine cleavage system (M00621)
